One subsystem of AGORA2 Desulfomicrobium orale DSM 12838, a genome-scale metabolic model of Desulfomicrobium orale DSM 12838, version 2.01: 9 reactions and 11 genes.

1. 3-dehydroquinate synthase, EC 4.2.3.4
   2-Dehydro-3-deoxy-D-arabino-heptonate 7-phosphate => 3-Dehydroquinate + phosphate  (cytosol)
   Genes: AXF15_RS05890

2. 3-dehydroquinate dehydratase, irreversible, EC 4.2.1.10
   3-Dehydroquinate => 3-Dehydroshikimate + H2O  (cytosol)
   Genes: AXF15_RS07435

3. shikimate dehydrogenase, EC 1.1.1.25
   3-Dehydroshikimate + H+ + NADPH <=> NADP+ + Shikimate  (cytosol)
   Genes: AXF15_RS11110

4. shikimate kinase, EC 2.7.1.71
   ATP + Shikimate => ADP + H+ + Shikimate 5-phosphate  (cytosol)
   Genes: AXF15_RS07065 or AXF15_RS06845

5. 3-phosphoshikimate 1-carboxyvinyltransferase, EC 2.5.1.19
   Phosphoenolpyruvate + Shikimate 5-phosphate <=> 5-O-(1-Carboxyvinyl)-3-phosphoshikimate + phosphate  (cytosol)
   Genes: AXF15_RS05880

6. chorismate synthase, EC 4.2.3.5
   5-O-(1-Carboxyvinyl)-3-phosphoshikimate => chorismate + phosphate  (cytosol)
   Genes: AXF15_RS05720

7. L-arogenate:2-oxoglutarate aminotransferase, EC 2.6.1.57
   L-Arogenate + Oxaloacetate <=> L-aspartate + Prephenate  (cytosol)
   Genes: AXF15_RS02480 or AXF15_RS12970

8. prephenate dehydratase, EC 4.2.1.51
   H+ + Prephenate => CO2 + H2O + keto-phenylpyruvate  (cytosol)
   Genes: AXF15_RS05885 or AXF15_RS02880

9. Phenylalanine Transaminase, EC 2.6.1.1, 2.6.1.42, 2.6.1.5, 2.6.1.57, 2.6.1.58, 2.6.1.9
   2-Oxoglutarate + L-phenylalanine <=> L-glutamate + keto-phenylpyruvate  (cytosol)
   Genes: AXF15_RS02480 or (AXF15_RS12970 and AXF15_RS12970)

Subsystem: Phenylalanine metabolism